Pathway: Base excision repair - Pseudomonas tremae
KEGG pathway ptre03410
Organism: Pseudomonas tremae (Prokaryotes > Bacteria > other Gammaproteobacteria > Pseudomonas)
Genes are placed on KEGG's reference pathway by orthology. The organism may not use every step.
Only part of this genome's gene assignments is listed here.
Class: Genetic Information Processing > Replication and repair

Base excision repair (BER) is the predominant DNA damage repair pathway for the processing of small base lesions, derived from oxidation and alkylation damages. BER is normally defined as DNA repair initiated by lesion-specific DNA glycosylases and completed by either of the two sub-pathways: short-patch BER where only one nucleotide is replaced and long-patch BER where 2-13 nucleotides are replaced. Each sub-pathway of BER relies on the formation of protein complexes that assemble at the site of the DNA lesion and facilitate repair in a coordinated fashion. This process of complex formation appears to provide an increase in specificity and efficiency to the BER pathway, thereby facilitating the maintenance of genome integrity by preventing the accumulation of highly toxic repair intermediates.

## Genes
  I9H09_00165: exodeoxyribonuclease III [K01142; EC 3.1.11.2]
  xthA (I9H09_13205): exodeoxyribonuclease III [K01142; EC 3.1.11.2]
  I9H09_25515: DNA-3-methyladenine glycosylase I [K01246; EC 3.2.2.20]
  I9H09_09905: DNA-3-methyladenine glycosylase 2 family protein [K01247; EC 3.2.2.21]
  ligA (I9H09_09675): NAD-dependent DNA ligase LigA [K01972; EC 6.5.1.2]
  ligB (I9H09_23440): NAD-dependent DNA ligase LigB [K01972; EC 6.5.1.2]
  polA (I9H09_01775): DNA polymerase I [K02335; EC 2.7.7.7]
  mutY (I9H09_24205): A/G-specific adenine glycosylase [K03575; EC 3.2.2.31]
  ung (I9H09_18655): uracil-DNA glycosylase [K03648; EC 3.2.2.27]
  I9H09_20760: DNA-3-methyladenine glycosylase [K03652; EC 3.2.2.21]
  recJ (I9H09_06370): single-stranded-DNA-specific exonuclease RecJ [K07462; EC 3.1.-.-]
  mutM (I9H09_23265): bifunctional DNA-formamidopyrimidine glycosylase/DNA-(apurinic or apyrimidinic site) lyase [K10563; EC 3.2.2.23, 4.2.99.18]
  nth (I9H09_18055): endonuclease III [K10773; EC 3.2.2.-, 4.2.99.18]
